Signaling by NTRK1 (TRKA)

Organism: Drosophila melanogaster
Source: Reactome R-DME-187037

Inferred computationally, by protein orthology, from the curated human pathway; names of forms and residue numbers follow that pathway's proteins.

Part of: Signaling by NTRKs
Sub-pathways:
- PI3K/AKT activation
- Signalling to ERKs
- Nuclear Events (kinase and transcription factor activation)
- Retrograde neurotrophin signalling

References, PMID: 10851172, 11520933, 10579918, 12676795

Members (sub-pathways included) (31): 14-3-3zeta, AP-1-2beta, AP-2alpha, AP-2mu, AP-2sigma, CG8407, Chc, Chd3, Clc, CrebB, Dsor1, EndoA, JIL-1, MAPk-Ak2, Mi-2, Mkp3, Raf, Rap1, Ras85D, Rgl, Rho1, S6kII, Shc, Sos, drk, nab, p38a, p38b, p38c, rl, sr